Cell cycle organisation > mitosis and meiosis > meiotic recombination > meiotic double strand break initiation > accessory protein (PRD2/MEI4)
Lupinus albus, MapMan bin assignment (PLAZA 5.0)

Identifier: 13.3.5.2.3
Parent bin: Cell cycle organisation > mitosis and meiosis > meiotic recombination > meiotic double strand break initiation

Genes assigned to this bin (1):
- Lalb_Chr13g0300771
